# Nucleotide metabolism > purines > extracellular ATP > adenine uptake transporter (AZG)

Organism: Saccharum spontaneum
Source: MapMan bin assignment (PLAZA 5.0)

Genes assigned to this bin (4):
Sspon.07G0010400-1A Sspon.05G0034800-1C Sspon.05G0034800-2D Sspon.07G0010400-2C

Identifier: 6.1.6.5
Parent bin: Nucleotide metabolism > purines > extracellular ATP
